Organism: Marinobacter orientalis. Proteins placed by automatic annotation (unreviewed entries).

Sub-pathway: L-homocysteine from S-adenosyl-L-homocysteine
Step 1 of 1: adenosylhomocysteinase (EC 3.13.2.1). Genes: ahcY (HIU99_00215, A0A7Y0R906)
  S-adenosyl-L-homocysteine + H2O = L-homocysteine + adenosine [RHEA:21708]

Pathway: L-homocysteine biosynthesis (amino-acid biosynthesis) in Marinobacter orientalis.
